A KEGG organism pathway
Organism: Maridesulfovibrio hydrothermalis (Prokaryotes > Bacteria > Thermodesulfobacteriota > Maridesulfovibrio)
The steps and any description are KEGG's general ones. This genome's genes are matched to them by orthology.
Only part of this genome's gene assignments is listed here.

Reactions:
  D-Ornithine <=> 5-Amino-2-oxopentanoic acid. D-Ornithine + 2-Oxo acid <=> 5-Amino-2-oxopentanoic acid + D-Amino acid (R02459, EC 2.6.1.21). Catalysed by D-alanine transaminase: DESAM_22772.
  D-Arginine <=> 5-Guanidino-2-oxopentanoate. D-Arginine + 2-Oxo acid <=> 5-Guanidino-2-oxopentanoate + D-Amino acid (R02924, EC 2.6.1.21). Catalysed by D-alanine transaminase: DESAM_22772.
  L-Alanine <=> D-Alanine (R00401, EC 5.1.1.1). Catalysed by alanine racemase: alr (DESAM_21342).
  D-Alanine <=> Pyruvate. D-Alanine + 2-Oxoglutarate <=> Pyruvate + D-Glutamate (R01148, EC 2.6.1.21). Catalysed by D-alanine transaminase: DESAM_22772.
  D-Alanine => D-Alanyl-D-alanine. ATP + 2 D-Alanine <=> ADP + Orthophosphate + D-Alanyl-D-alanine (R01150, EC 6.3.2.4). Catalysed by D-alanine-D-alanine ligase: ddl (DESAM_21658).
  D-Alanine <=> Pyruvate. D-Amino acid + Pyruvate <=> 2-Oxo acid + D-Alanine (R01344, EC 2.6.1.21). Catalysed by D-alanine transaminase: DESAM_22772.
  D-Glutamine => D-Glutamate. D-Glutamine + H2O <=> D-Glutamate + Ammonia (R01579, EC 3.5.1.2). Catalysed by phosphoribosylformylglycinamidine synthase subunit PurQ / glutaminase: purQ (DESAM_21967).
  D-Glutamate => UDP-N-acetylmuramoyl-L-alanyl-D-glutamate. ATP + UDP-N-acetylmuramoyl-L-alanine + D-Glutamate <=> ADP + Orthophosphate + UDP-N-acetylmuramoyl-L-alanyl-D-glutamate (R02783, EC 6.3.2.9). Catalysed by UDP-N-acetylmuramoylalanine--D-glutamate ligase: murD (DESAM_20208).
  D-Glutamate => N-Acetyl-D-glutamate. D-Glutamate + Acetyl-CoA <=> N-Acetyl-D-glutamate + CoA (R13096, EC 2.3.1.-). Catalysed by D-glutamate N-acetyltransferase: DESAM_22774.
  N-Acetyl-D-glutamate <=> N-Acetyl-L-glutamate (R13097, EC 5.1.1.25). Catalysed by L-Ala-D/L-Glu epimerase / N-acetyl-D-glutamate racemase: ycjG (DESAM_22773).
  L-Ornithine <=> D-Ornithine (R00672, EC 5.1.1.12). Catalysed by ornithine racemase: DESAM_21129.
  D-Phenylalanine <=> Phenylpyruvate. D-Phenylalanine + 2-Oxoglutarate <=> Phenylpyruvate + D-Glutamate (R01582, EC 2.6.1.21). Catalysed by D-alanine transaminase: DESAM_22772.
  LL-2,6-Diaminoheptanedioate <=> meso-2,6-Diaminoheptanedioate (R02735, EC 5.1.1.7). Catalysed by diaminopimelate epimerase: dapF (DESAM_20855).
  meso-2,6-Diaminoheptanedioate => L-Lysine. meso-2,6-Diaminoheptanedioate <=> L-Lysine + CO2 (R00451, EC 4.1.1.20). Catalysed by diaminopimelate decarboxylase: DESAM_20002, lysA (DESAM_22296).
  D-Lysine => 6-Amino-2-oxohexanoate. D-Lysine + 2-Oxo acid <=> 6-Amino-2-oxohexanoate + D-Amino acid (R02851, EC 2.6.1.21). Catalysed by D-alanine transaminase: DESAM_22772.

Name of this pathway: D-Amino acid metabolism - Maridesulfovibrio hydrothermalis
KEGG pathway dhy00470
Class: Metabolism > Metabolism of other amino acids
